PlantSEED subsystem: Lysine and threonine metabolism

Organism: Selaginella moellendorffii. PlantSEED functional roles with their genes and reactions; genes were assigned by protein similarity to curated Arabidopsis enzymes.

Aspartokinase (EC 2.7.2.4)
  genes: 142417, 80442
  ATP + L-Aspartate <=> ADP + 4-Phospho-L-aspartate
Aspartate-semialdehyde dehydrogenase (EC 1.2.1.11)
  genes: 145440
  NADP + Phosphate + L-Aspartate4-semialdehyde <=> NADPH + H+ + 4-Phospho-L-aspartate
Homoserine kinase (EC 2.7.1.39)
  genes: 422443, 85034
  ATP + L-Homoserine <=> ADP + H+ + O-Phospho-L-homoserine
Threonine synthase (EC 4.2.3.1)
  genes: 94334
  H2O + O-Phospho-L-homoserine => Phosphate + L-Threonine
Homoserine dehydrogenase (EC 1.1.1.3)
  genes: 80442
  NAD + L-Homoserine <=> NADH + H+ + L-Aspartate4-semialdehyde
  NADP + L-Homoserine <=> NADPH + H+ + L-Aspartate4-semialdehyde
4-hydroxy-tetrahydrodipicolinate synthase (EC 4.3.3.7)
  genes: 179125
  Pyruvate + L-Aspartate4-semialdehyde => 2 H2O + H+ + Dihydrodipicolinate
4-hydroxy-tetrahydrodipicolinate reductase (EC 1.17.1.8)
  genes: 168311, 75294
  NADP + tetrahydrodipicolinate <=> NADPH + H+ + Dihydrodipicolinate
  NAD + tetrahydrodipicolinate <=> NADH + H+ + Dihydrodipicolinate
Diaminopimelate epimerase (EC 5.1.1.7)
  genes: 170203, 93006
  LL-2,6-Diaminopimelate <=> meso-2,6-Diaminopimelate
Diaminopimelate decarboxylase (EC 4.1.1.20)
  genes: 182543
  H+ + meso-2,6-Diaminopimelate => CO2 + L-Lysine
L,L-diaminopimelate aminotransferase (EC 2.6.1.83)
  genes: 444047
  2-Oxoglutarate + LL-2,6-Diaminopimelate => H2O + L-Glutamate + H+ + tetrahydrodipicolinate

Class: Amino acids

MetaCyc pathways covered: L-threonine biosynthesis; L-homoserine biosynthesis; L-lysine biosynthesis VI